One subsystem of 2653933.3 (emmamglass/ProbioticsAndWomensHealth), a genome-scale metabolic model of Citrobacter telavivensis: 15 reactions and 20 genes.
The model file names no subsystems; reactions are grouped by the subsystem or pathway that their identifiers have in BiGG, VMH, KEGG or MetaCyc, so a group may be only a fragment of its pathway.
The model names genes by KEGG entries, such as chyo:CHH_0674. These are probably homologs, not this organism's own genes.

reaction | equation | compartment | EC | gene rule | PMID
O-Phospho-4-hydroxy-L-threonine phospho-lyase (adding water) | 4-(Phosphonooxy)-threonine + H2O => 4-Hydroxy-L-threonine + Phosphate | cytosol | 4.2.3.1 | chyo:CHH_0674 or cama:F384_00015 | -
NAD-dependent threonine 4-phosphate dehydrogenase | NAD + 4-(Phosphonooxy)-threonine <=> 2-Amino-3-oxo-4-phosphonooxybutyrate + NADH + H+ | cytosol | 1.1.1.262 | rhj:HZY79_12550 or boh:AKI39_16525 or cama:F384_00280 | -
rxn05116 | H+ + 2-Amino-3-oxo-4-phosphonooxybutyrate => CO2 + 3-Amino-2-oxopropyl phosphate | cytosol | - | rhj:HZY79_12550 or boh:AKI39_16525 or cama:F384_00280 | -
pyridoxine 5'-phosphate synthase | 3-Amino-2-oxopropyl phosphate + 1-deoxy-D-xylulose5-phosphate => Pyridoxine phosphate + 2 H2O + Phosphate + H+ | cytosol | 2.6.99.2 | ctt:CtCNB1_0984 or cfar:CI104_18800 | -
2.7.1.35 (Plastidal) | ATP + Pyridoxol <=> ADP + H+ + Pyridoxine phosphate | cytosol | 2.7.1.-, 2.7.1.35 | cama:F384_13435 or rsk:RSKD131_0231 or cama:F384_06535 or dko:I596_2873 | -
1.4.3.5 (Plastidal) | O2 + Pyridoxine phosphate => Pyridoxal phosphate + H2O2 | cytosol | 1.4.3.5 | cama:F384_06525 | -
Rxnbwi-11.D | ATP + Pyridoxal <=> Pyridoxal phosphate + ADP + H+ | cytosol | 2.7.1.35 | cama:F384_13435 or rsk:RSKD131_0231 or cama:F384_06535 or dko:I596_2873 | -
PYRIDOXINE-4-DEHYDROGENASE-RXN | Pyridoxol + NADP <=> Pyridoxal + NADPH + H+ | cytosol | 1.1.1.65 | bur:Bcep18194_B2855 or aba:Acid345_2253 or halm:FCF25_06055 or rru:Rru_A1059 or cfar:CI104_13650 | -
O-Phospho-4-hydroxy-L-threonine:2-oxoglutarate aminotransferase | 4-(Phosphonooxy)-threonine + 2-Oxoglutarate <=> 2-Oxo-3-hydroxy-4-phosphobutanoate + L-Glutamate | cytosol | 2.6.1.52 | cama:F384_04355 | -
4-phospho-D-erythronate:NAD+ 2-oxidoreductase | NAD + 4-Phosphoerythronate <=> 2-Oxo-3-hydroxy-4-phosphobutanoate + NADH + H+ | cytosol | 1.1.1.290 | cama:F384_12405 | -
2.7.1.35 (Plastidal) | PM + ATP <=> Pyridoxamine phosphate + ADP + H+ | cytosol | 2.7.1.35 | cama:F384_13435 or rsk:RSKD131_0231 or cama:F384_06535 or dko:I596_2873 | -
1.4.3.5 (Plastidal) | H2O + O2 + Pyridoxamine phosphate => NH3 + Pyridoxal phosphate + H2O2 | cytosol | 1.4.3.5 | cama:F384_06525 | -
D-erythrose 4-phosphate:NAD+ oxidoreductase | H2O + NAD + D-Erythrose4-phosphate <=> 4-Phosphoerythronate + NADH + 2 H+ | cytosol | 1.2.1.72 | cama:F384_25970 | -
Pyridoxine:oxygen oxidoreductase (deaminating) | O2 + Pyridoxol => H2O2 + Pyridoxal | cytosol | 1.1.3.12, 1.4.3.5 | cama:F384_06525 | -
Pyridoxamine:oxygen oxidoreductase (deaminating) | PM + H2O + O2 => NH3 + H2O2 + Pyridoxal | cytosol | 1.4.3.5 | cama:F384_06525 | -

Genes: ctt:CtCNB1_0984, cfar:CI104_18800, chyo:CHH_0674, cama:F384_00015, rhj:HZY79_12550, boh:AKI39_16525, cama:F384_00280, bur:Bcep18194_B2855, aba:Acid345_2253, halm:FCF25_06055, rru:Rru_A1059, cfar:CI104_13650, cama:F384_04355, cama:F384_13435, rsk:RSKD131_0231, cama:F384_06535, dko:I596_2873, cama:F384_25970, cama:F384_06525, cama:F384_12405

Subsystem: Vitamin B6 metabolism